Organism: Allium sativum
Source: MapMan bin assignment (PLAZA 5.0)

E3 ubiquitin ligase component LTN1 (1):
Asa5G02846

Component RQC1 (3):
Asa5G01208, Asa7G06493, Asa1G02119

Component RQC2 (1):
Asa7G05835

MapMan bin: Protein biosynthesis > mRNA quality control > NGD No-Go Decay > Ribosome-associated Quality Control (RQC) complex
Identifier: 17.3.3.2
Parent bin: Protein biosynthesis > mRNA quality control > NGD No-Go Decay
Child terms with annotated genes: Protein biosynthesis > mRNA quality control > NGD No-Go Decay > Ribosome-associated Quality Control (RQC) complex > E3 ubiquitin ligase component LTN1 (1); Protein biosynthesis > mRNA quality control > NGD No-Go Decay > Ribosome-associated Quality Control (RQC) complex > component RQC1 (3); Protein biosynthesis > mRNA quality control > NGD No-Go Decay > Ribosome-associated Quality Control (RQC) complex > component RQC2 (1)
